Pathway: Phagosome - Halostagnicola larsenii
KEGG pathway hlr04145
Organism: Halostagnicola larsenii (Prokaryotes > Archaea > Methanobacteriota > Halostagnicola)
Projected from a reference pathway through KEGG orthologs, so not all of it need apply to this organism.
Class: Cellular Processes > Transport and catabolism

Genes:
HALLA_14360: preprotein translocase subunit SecE [K07342]
HALLA_00325: hypothetical protein [K01077; EC 3.1.3.1]
